Gluconeogenesis in Desulfomarina profundi KT2

Genome GCF_019703855.1 (Thermodesulfobacteriota); 3 of 6 orthologous groups present.

- PpsA, Phosphoenolpyruvate synthase/pyruvate phosphate dikinase (COG0574; EC 2.7.9.1;EC 2.7.9.2): LO777_RS00355 (WP_228855614.1, 1431 aa), LO777_RS03035 (WP_228856090.1, 1025 aa), LO777_RS11230 (WP_228857374.1, 530 aa), LO777_RS13910 (WP_228854483.1, 874 aa), LO777_RS13915 (WP_228854484.1, 922 aa), LO777_RS15985 (WP_228857404.1, 746 aa), LO777_RS20135 (WP_268907440.1, 251 aa), LO777_RS20140 (WP_268907576.1, 570 aa)
  pyruvate + phosphate + ATP = phosphoenolpyruvate + AMP + diphosphate + H(+); pyruvate + ATP + H2O = phosphoenolpyruvate + AMP + phosphate + 2 H(+)
- PckG, Phosphoenolpyruvate carboxykinase, GTP-dependent (COG1274; EC 4.1.1.32): LO777_RS01885 (WP_228855888.1, 651 aa)
  oxaloacetate + GTP = phosphoenolpyruvate + GDP + CO2
- FbpC, Fructose-1,6-bisphosphatase (COG3855; EC 3.1.3.11): LO777_RS04705 (WP_228856398.1, 618 aa)
  beta-D-fructose 1,6-bisphosphate + H2O = beta-D-fructose 6-phosphate + phosphate
Not found in this genome: PckA (COG1866), Fbp (COG0158), SuhB (COG0483)
